A KEGG organism pathway
Organism: Muriicola soli (Prokaryotes > Bacteria > Bacteroidota > Muriicola)
Genes are placed on KEGG's reference pathway by orthology. The organism may not use every step.

Reactions:
- Deamino-NAD+ => NAD+. ATP + Deamino-NAD+ + Ammonia <=> AMP + Diphosphate + NAD+ (R00189, EC 6.3.1.5). Catalysed by NAD+ synthase: nadE (EQY75_01950), nadE (EQY75_04595).
- Nicotinate D-ribonucleotide => Nicotinate D-ribonucleoside. Nicotinate D-ribonucleotide + H2O <=> Nicotinate D-ribonucleoside + Orthophosphate (R03346, EC 3.1.3.5). Catalysed by 5'-nucleotidase: EQY75_07450; 5'/3'-nucleotidase: surE (EQY75_10980).
- Nicotinate D-ribonucleoside <=> Nicotinate. Nicotinate D-ribonucleoside + Orthophosphate <=> Nicotinate + alpha-D-Ribose 1-phosphate + H+ (R02295, EC 2.4.2.1). Catalysed by purine-nucleoside phosphorylase: EQY75_11145; purine-nucleoside phosphorylase: deoD (EQY75_00850).
- NAD+ => NADP+. ATP + NAD+ <=> ADP + NADP+ (R00104, EC 2.7.1.23). Catalysed by NAD+ kinase: EQY75_01620.
- NAD+ => Nicotinamide. NAD+ + Histone N6-acetyl-L-lysine + H2O <=> Nicotinamide + Histone-L-lysine + O-Acetyl-ADP-ribose + H+ (R10633, EC 2.3.1.286). Catalysed by NAD-dependent protein deacetylase/lipoamidase: EQY75_07765.
- NAD+ => Nicotinamide. NAD+ + Protein N6-acetyl-L-lysine + H2O <=> Nicotinamide + Protein lysine + O-Acetyl-ADP-ribose + H+ (R10634, EC 2.3.1.286). Catalysed by NAD-dependent protein deacetylase/lipoamidase: EQY75_07765.
- NAD+ <=> NADP+. NADPH + NAD+ + H+ <=> NADP+ + NADH + H+ (R13176, EC 7.1.1.1). Catalysed by proton-translocating NAD(P)+ transhydrogenase subunit alpha: EQY75_03290, EQY75_03295.
- Nicotinamide D-ribonucleotide => Nicotinamide-beta-riboside. Nicotinamide D-ribonucleotide + H2O <=> Nicotinamide-beta-riboside + Orthophosphate (R02323, EC 3.1.3.5). Catalysed by 5'-nucleotidase: EQY75_07450; 5'/3'-nucleotidase: surE.
- Nicotinamide-beta-riboside <=> Nicotinamide. Nicotinamide-beta-riboside + Orthophosphate <=> Nicotinamide + alpha-D-Ribose 1-phosphate (R02294, EC 2.4.2.1). Catalysed by purine-nucleoside phosphorylase: EQY75_11145; purine-nucleoside phosphorylase: deoD.

Name of this pathway: Nicotinate and nicotinamide metabolism - Muriicola soli
KEGG pathway mur00760
Class: Metabolism > Metabolism of cofactors and vitamins
